# Butanoate metabolism - Bradyrhizobium barranii subsp. barranii
KEGG pathway bban00650
Organism: Bradyrhizobium barranii subsp. barranii (Prokaryotes > Bacteria > Alphaproteobacteria > Bradyrhizobium)
Derived from the reference map by orthology, which does not show that the pathway is active here.
Class: Metabolism > Carbohydrate metabolism

## Ketone body biosynthesis, acetyl-CoA => acetoacetate/3-hydroxybutyrate/acetone (module M00088, partly present)
(1) Acetyl-CoA <=> Acetoacetyl-CoA. 2 Acetyl-CoA <=> CoA + Acetoacetyl-CoA (R00238, EC 2.3.1.9). Catalysed by acetyl-CoA C-acetyltransferase: J4G43_013325, J4G43_021910, J4G43_022125, J4G43_032070, J4G43_036925, J4G43_048685, J4G43_050495.
(2) Acetoacetyl-CoA + Acetyl-CoA => (S)-3-Hydroxy-3-methylglutaryl-CoA. Reaction R01978. No gene is listed for this step.
(3) (S)-3-Hydroxy-3-methylglutaryl-CoA => Acetoacetate + Acetyl-CoA. (S)-3-Hydroxy-3-methylglutaryl-CoA <=> Acetyl-CoA + Acetoacetate (R01360, EC 4.1.3.4). Catalysed by hydroxymethylglutaryl-CoA lyase: J4G43_014615, J4G43_025485, J4G43_028565.
(4) Acetoacetate <=> (R)-3-Hydroxybutanoate. (R)-3-Hydroxybutanoate + NAD+ <=> Acetoacetate + NADH + H+ (R01361, EC 1.1.1.30). Catalysed by 3-hydroxybutyrate dehydrogenase: J4G43_019225, J4G43_019835, J4G43_040905, J4G43_046375.
(5) From the product of step 3: Acetoacetate => Acetone. Acetoacetate <=> Acetone + CO2 (R01366, EC 4.1.1.4). Catalysed by acetoacetate decarboxylase: J4G43_007405, J4G43_019855, J4G43_022100, J4G43_040910.

## GABA (gamma-Aminobutyrate) shunt (module M00027, partly present)
(1) L-Glutamate => 4-Aminobutanoate. Reaction R00261. No gene is listed for this step.
(2) 4-Aminobutanoate <=> Succinate semialdehyde. 4-Aminobutanoate + Pyruvate <=> Succinate semialdehyde + L-Alanine (R10178, EC 2.6.1.96). Catalysed by 4-aminobutyrate---pyruvate transaminase: J4G43_023480.
(3) Succinate semialdehyde => Succinate. Succinate semialdehyde + NAD+ + H2O <=> Succinate + NADH + H+ (R00713, EC 1.2.1.16). Catalysed by succinate-semialdehyde dehydrogenase / glutarate-semialdehyde dehydrogenase: J4G43_000150, J4G43_014795. Alternatively: Succinate semialdehyde + NADP+ + H2O <=> Succinate + NADPH + H+ (R00714, EC 1.2.1.16, 1.2.1.79). Catalysed by succinate-semialdehyde dehydrogenase / glutarate-semialdehyde dehydrogenase: J4G43_000150, J4G43_014795.

## Further reactions
- Acetoacetate <=> Acetoacetyl-CoA. Succinyl-CoA + Acetoacetate <=> Succinate + Acetoacetyl-CoA (R00410, EC 2.8.3.5). Catalysed by 3-oxoacid CoA-transferase subunit A: J4G43_009935; 3-oxoacid CoA-transferase subunit B: J4G43_009940.
- Acetoacetyl-CoA <=> Acetoacetate. Acetoacetyl-CoA + Acetate <=> Acetoacetate + Acetyl-CoA (R01359, EC 2.8.3.8). Catalysed by acetate CoA/acetoacetate CoA-transferase alpha subunit: J4G43_027250; acetate CoA/acetoacetate CoA-transferase beta subunit: J4G43_027255.
- Acetoacetate => Acetoacetyl-CoA. ATP + Acetoacetate + CoA <=> AMP + Diphosphate + Acetoacetyl-CoA (R01357, EC 6.2.1.16). Catalysed by acetoacetyl-CoA synthetase: J4G43_028210.
- Propan-2-ol <=> Acetone. Propan-2-ol + NAD+ <=> Acetone + NADH + H+ (R10703, EC 1.1.1.-). Catalysed by alcohol dehydrogenase: J4G43_052185; NAD+-dependent secondary alcohol dehydrogenase Adh1: J4G43_042545.
- Methyl acetate => Methanol. Methyl acetate + H2O <=> Acetate + Methanol (R10705, EC 3.1.1.114). Catalysed by methyl acetate hydrolase: J4G43_000160.
- Succinate <=> Fumarate. Quinone + Succinate <=> Hydroquinone + Fumarate (R02164, EC 1.3.5.1). Catalysed by succinate dehydrogenase flavoprotein subunit: sdhA (J4G43_001790); succinate dehydrogenase iron-sulfur subunit: J4G43_001785; succinate dehydrogenase cytochrome b subunit: sdhC (J4G43_001800); succinate dehydrogenase membrane anchor subunit: sdhD (J4G43_001795).
- (R)-Malate <=> Pyruvate. (R)-Malate + NAD+ <=> Pyruvate + CO2 + NADH + H+ (R00215, EC 1.1.1.83). Catalysed by tartrate dehydrogenase/decarboxylase / D-malate dehydrogenase: J4G43_016695, J4G43_039035.
- Pyruvate => (S)-2-Acetolactate. (S)-2-Acetolactate + CO2 <=> 2 Pyruvate (R00226, EC 2.2.1.6). Catalysed by acetolactate synthase I/II/III large subunit: J4G43_011295, J4G43_016935, J4G43_022760, J4G43_038655, J4G43_041950; acetolactate synthase I/III small subunit: ilvN (J4G43_038645).
- Diacetyl => (S)-Acetoin. Diacetyl + NADH + H+ <=> (S)-Acetoin + NAD+ (R09078, EC 1.1.1.304). Catalysed by meso-butanediol dehydrogenase / (S,S)-butanediol dehydrogenase / diacetyl reductase: J4G43_035305.
- (S)-Acetoin <=> (S,S)-Butane-2,3-diol. (S,S)-Butane-2,3-diol + NAD+ <=> (S)-Acetoin + NADH + H+ (R03707, EC 1.1.1.76). Catalysed by meso-butanediol dehydrogenase / (S,S)-butanediol dehydrogenase / diacetyl reductase: J4G43_035305.
- Pyruvate => Acetyl-CoA. 2 Reduced ferredoxin + Acetyl-CoA + CO2 + 2 H+ <=> 2 Oxidized ferredoxin + Pyruvate + CoA (R01196, EC 1.2.7.11). Catalysed by 2-oxoglutarate/2-oxoacid ferredoxin oxidoreductase subunit alpha: J4G43_041525; 2-oxoglutarate/2-oxoacid ferredoxin oxidoreductase subunit beta: J4G43_041530.
- Butanoyl-CoA <=> Butanoic acid. Butanoyl-CoA + Acetate <=> Butanoic acid + Acetyl-CoA (R01179, EC 2.8.3.8). Catalysed by acetate CoA/acetoacetate CoA-transferase alpha subunit: J4G43_027250; acetate CoA/acetoacetate CoA-transferase beta subunit: J4G43_027255.
- Crotonoyl-CoA <=> (S)-3-Hydroxybutanoyl-CoA. (S)-3-Hydroxybutanoyl-CoA <=> Crotonoyl-CoA + H2O (R03026, EC 4.2.1.150, 4.2.1.17). Catalysed by enoyl-CoA hydratase: J4G43_017280; short-chain-enoyl-CoA hydratase: J4G43_026545; 3-hydroxyacyl-CoA dehydrogenase / enoyl-CoA hydratase / 3-hydroxybutyryl-CoA epimerase: J4G43_013330, J4G43_048690.
- (S)-3-Hydroxybutanoyl-CoA <=> Acetoacetyl-CoA. (S)-3-Hydroxybutanoyl-CoA + NAD+ <=> Acetoacetyl-CoA + NADH + H+ (R01975, EC 1.1.1.35). Catalysed by 3-hydroxyacyl-CoA dehydrogenase / enoyl-CoA hydratase / 3-hydroxybutyryl-CoA epimerase: J4G43_013330, J4G43_048690; 3-hydroxyacyl-CoA dehydrogenase: J4G43_046790.
- (S)-3-Hydroxybutanoyl-CoA <=> Acetoacetyl-CoA. (S)-3-Hydroxybutanoyl-CoA + NADP+ <=> Acetoacetyl-CoA + NADPH + H+ (R01976, EC 1.1.1.157). Catalysed by 3-hydroxybutyryl-CoA dehydrogenase: J4G43_006895, J4G43_036470, J4G43_037180.
- (S)-3-Hydroxybutanoyl-CoA <=> (R)-3-Hydroxybutanoyl-CoA (R03276, EC 5.1.2.3). Catalysed by 3-hydroxyacyl-CoA dehydrogenase / enoyl-CoA hydratase / 3-hydroxybutyryl-CoA epimerase: J4G43_013330, J4G43_048690.
- (R)-3-Hydroxybutanoyl-CoA <=> Acetoacetyl-CoA. (R)-3-Hydroxybutanoyl-CoA + NADP+ <=> Acetoacetyl-CoA + NADPH + H+ (R01977, EC 1.1.1.36). Catalysed by acetoacetyl-CoA reductase: phbB (J4G43_050490).
- (R)-3-Hydroxybutanoyl-CoA <=> Poly-beta-hydroxybutyrate. n (R)-3-Hydroxybutanoyl-CoA <=> Poly-beta-hydroxybutyrate + n CoA (R04254, EC 2.3.1.304). Catalysed by poly[(R)-3-hydroxyalkanoate] polymerase subunit PhaC: J4G43_005765, J4G43_016525, phaC (J4G43_025050).
- Poly-beta-hydroxybutyrate <=> (R)-3-((R)-3-Hydroxybutanoyloxy)butanoate. Poly-beta-hydroxybutyrate + H2O <=> Poly[(R)-3-hydroxybutanoate]x + (R)-3-((R)-3-Hydroxybutanoyloxy)butanoate (R05118, EC 3.1.1.75). Catalysed by poly(3-hydroxybutyrate) depolymerase: phaZ (J4G43_041290), phaZ (J4G43_051570).
- Maleic acid <=> Fumarate (R01087, EC 5.2.1.1). Catalysed by maleate isomerase: J4G43_018925.
- meso-2,3-Butanediol <=> (R)-Acetoin. meso-2,3-Butanediol + NAD+ <=> (R)-Acetoin + NADH + H+ (R10505, EC 1.1.1.-). Catalysed by meso-butanediol dehydrogenase / (S,S)-butanediol dehydrogenase / diacetyl reductase: J4G43_035305.
- Propane => Propan-2-ol. Propane + NADH + H+ + Oxygen <=> Propan-2-ol + NAD+ + H2O (R10702, EC 1.14.13.227). Catalysed by propane 2-monooxygenase large subunit: J4G43_042530; propane 2-monooxygenase small subunit: J4G43_042520; propane monooxygenase reductase component: J4G43_042525; propane monooxygenase coupling protein: J4G43_042515.
